Organism: Homo sapiens

Components:
- PDE6D (Retinal rod rhodopsin-sensitive cGMP 3',5'-cyclic phosphodiesterase subunit delta, UniProt O43924)
- LMNA (Prelamin-A/C, UniProt P02545)
- LMNB1 (Lamin-B1, UniProt P20700)
- LMNB2 (Lamin-B2, UniProt Q03252)
- INPP5E (Phosphatidylinositol polyphosphate 5-phosphatase type IV, UniProt Q9NRR6)

hu.MAP: huMAP3_10433.1
Evidence: machine learning method evidence used in automatic assertion (ECO:0008004)

Complex: Predicted complex INPP5E-LMNA-LMNB1-LMNB2 and others
Complex Portal accession: CPX-16631